A KEGG organism pathway
Organism: Deinococcus soli (ex Cha et al. 2016) (Prokaryotes > Bacteria > Deinococcota > Deinococcus)
Genes are placed on KEGG's reference pathway by orthology. The organism may not use every step.
Only part of this genome's gene assignments is listed here.

Reaction sequence 1
1. 5-Phospho-alpha-D-ribose 1-diphosphate + L-Glutamine => 5-Phosphoribosylamine. 5-Phosphoribosylamine + Diphosphate + L-Glutamate <=> L-Glutamine + 5-Phospho-alpha-D-ribose 1-diphosphate + H2O (R01072, EC 2.4.2.14). Catalysed by amidophosphoribosyltransferase: SY84_10505.
2. 5-Phosphoribosylamine => 5'-Phosphoribosylglycinamide. ATP + 5-Phosphoribosylamine + Glycine <=> ADP + Orthophosphate + 5'-Phosphoribosylglycinamide (R04144, EC 6.3.4.13). Catalysed by phosphoribosylamine---glycine ligase: SY84_02125.
3. 5'-Phosphoribosylglycinamide => 5'-Phosphoribosyl-N-formylglycinamide. 10-Formyltetrahydrofolate + 5'-Phosphoribosylglycinamide <=> Tetrahydrofolate + 5'-Phosphoribosyl-N-formylglycinamide (R04325, EC 2.1.2.2). Catalysed by phosphoribosylglycinamide formyltransferase 1: SY84_02185.
4. 5'-Phosphoribosyl-N-formylglycinamide => 2-(Formamido)-N1-(5'-phosphoribosyl)acetamidine. ATP + 5'-Phosphoribosyl-N-formylglycinamide + L-Glutamine + H2O <=> ADP + Orthophosphate + 2-(Formamido)-N1-(5'-phosphoribosyl)acetamidine + L-Glutamate (R04463, EC 6.3.5.3). Catalysed by phosphoribosylformylglycinamidine synthase subunit PurS: SY84_10535; phosphoribosylformylglycinamidine synthase subunit PurQ / glutaminase: SY84_10530; phosphoribosylformylglycinamidine synthase subunit PurL: SY84_10515.
5. 2-(Formamido)-N1-(5'-phosphoribosyl)acetamidine => Aminoimidazole ribotide. ATP + 2-(Formamido)-N1-(5'-phosphoribosyl)acetamidine <=> ADP + Orthophosphate + Aminoimidazole ribotide (R04208, EC 6.3.3.1). Catalysed by phosphoribosylformylglycinamidine cyclo-ligase: SY84_02545.
6. Aminoimidazole ribotide => 5-Carboxyamino-1-(5-phospho-D-ribosyl)imidazole. ATP + Aminoimidazole ribotide + HCO3- <=> ADP + Orthophosphate + 5-Carboxyamino-1-(5-phospho-D-ribosyl)imidazole (R07404, EC 6.3.4.18). Catalysed by 5-(carboxyamino)imidazole ribonucleotide synthase: SY84_06545.
7. 5-Carboxyamino-1-(5-phospho-D-ribosyl)imidazole <=> 1-(5-Phospho-D-ribosyl)-5-amino-4-imidazolecarboxylate (R07405, EC 5.4.99.18). Catalysed by 5-(carboxyamino)imidazole ribonucleotide mutase: SY84_06550.
8. 1-(5-Phospho-D-ribosyl)-5-amino-4-imidazolecarboxylate <=> 1-(5'-Phosphoribosyl)-5-amino-4-(N-succinocarboxamide)-imidazole. ATP + 1-(5-Phospho-D-ribosyl)-5-amino-4-imidazolecarboxylate + L-Aspartate <=> ADP + Orthophosphate + 1-(5'-Phosphoribosyl)-5-amino-4-(N-succinocarboxamide)-imidazole (R04591, EC 6.3.2.6). Catalysed by phosphoribosylaminoimidazole-succinocarboxamide synthase: SY84_10540.
9. 1-(5'-Phosphoribosyl)-5-amino-4-(N-succinocarboxamide)-imidazole <=> 1-(5'-Phosphoribosyl)-5-amino-4-imidazolecarboxamide. 1-(5'-Phosphoribosyl)-5-amino-4-(N-succinocarboxamide)-imidazole <=> Fumarate + 1-(5'-Phosphoribosyl)-5-amino-4-imidazolecarboxamide (R04559, EC 4.3.2.2). Catalysed by adenylosuccinate lyase: SY84_15020.
10. 1-(5'-Phosphoribosyl)-5-amino-4-imidazolecarboxamide => 1-(5'-Phosphoribosyl)-5-formamido-4-imidazolecarboxamide. 10-Formyltetrahydrofolate + 1-(5'-Phosphoribosyl)-5-amino-4-imidazolecarboxamide <=> Tetrahydrofolate + 1-(5'-Phosphoribosyl)-5-formamido-4-imidazolecarboxamide (R04560, EC 2.1.2.3). Catalysed by phosphoribosylaminoimidazolecarboxamide formyltransferase / IMP cyclohydrolase: purH (SY84_04965).
11. 1-(5'-Phosphoribosyl)-5-formamido-4-imidazolecarboxamide <=> IMP. IMP + H2O <=> 1-(5'-Phosphoribosyl)-5-formamido-4-imidazolecarboxamide (R01127, EC 3.5.4.10). Catalysed by phosphoribosylaminoimidazolecarboxamide formyltransferase / IMP cyclohydrolase: purH.

Reaction sequence 2
1. IMP => Xanthosine 5'-phosphate. IMP + NAD+ + H2O <=> Xanthosine 5'-phosphate + NADH + H+ (R01130, EC 1.1.1.205). Catalysed by IMP dehydrogenase: SY84_04515.
2. Xanthosine 5'-phosphate => GMP. ATP + Xanthosine 5'-phosphate + Ammonia <=> AMP + Diphosphate + GMP (R01230, EC 6.3.5.2). Catalysed by GMP synthase (glutamine-hydrolysing): guaA (SY84_13250). Alternatively: ATP + Xanthosine 5'-phosphate + L-Glutamine + H2O <=> AMP + Diphosphate + GMP + L-Glutamate (R01231, EC 6.3.5.2). Catalysed by GMP synthase (glutamine-hydrolysing): guaA.
3. GMP <=> GDP. ATP + GMP <=> ADP + GDP (R00332, EC 2.7.4.8). Catalysed by guanylate kinase: SY84_08145.
4. GDP <=> GTP. ATP + GDP <=> ADP + GTP (R00330, EC 2.7.4.6). Catalysed by nucleoside-diphosphate kinase: SY84_05530.

Reaction sequence 3
1. IMP => N6-(1,2-Dicarboxyethyl)-AMP. GTP + IMP + L-Aspartate <=> GDP + Orthophosphate + N6-(1,2-Dicarboxyethyl)-AMP (R01135, EC 6.3.4.4). Catalysed by adenylosuccinate synthase: SY84_12660.
2. N6-(1,2-Dicarboxyethyl)-AMP => AMP. N6-(1,2-Dicarboxyethyl)-AMP <=> Fumarate + AMP (R01083, EC 4.3.2.2). Catalysed by adenylosuccinate lyase: SY84_15020.
3. AMP <=> ADP. ATP + AMP <=> 2 ADP (R00127, EC 2.7.4.3). Catalysed by adenylate kinase: SY84_05645.
4. ADP <=> ATP. ATP + NDP <=> ADP + Nucleoside triphosphate (R00331, EC 2.7.4.6). Catalysed by nucleoside-diphosphate kinase: SY84_05530.

Reaction sequence 4
1. ADP => dADP. dADP + Thioredoxin disulfide + H2O <=> Thioredoxin + ADP (R02017, EC 1.17.4.1). Catalysed by ribonucleoside-diphosphate reductase alpha chain: SY84_11035, SY84_15130; ribonucleoside-diphosphate reductase beta chain: SY84_15125.
2. dADP <=> dATP. ATP + dADP <=> ADP + dATP (R01137, EC 2.7.4.6). Catalysed by nucleoside-diphosphate kinase: SY84_05530.
3. New starting compound: GDP => dGDP. dGDP + Thioredoxin disulfide + H2O <=> GDP + Thioredoxin (R02019, EC 1.17.4.1). Catalysed by ribonucleoside-diphosphate reductase alpha chain: SY84_11035, SY84_15130; ribonucleoside-diphosphate reductase beta chain: SY84_15125.
4. dGDP <=> dGTP. ATP + dGDP <=> ADP + dGTP (R01857, EC 2.7.4.6). Catalysed by nucleoside-diphosphate kinase: SY84_05530.
5. New starting compound: CDP => dCDP. dCDP + Thioredoxin disulfide + H2O <=> Thioredoxin + CDP (R02024, EC 1.17.4.1). Catalysed by ribonucleoside-diphosphate reductase alpha chain: SY84_11035, SY84_15130; ribonucleoside-diphosphate reductase beta chain: SY84_15125.
6. dCDP => dCTP. ATP + dCDP <=> ADP + dCTP (R02326, EC 2.7.4.6). Catalysed by nucleoside-diphosphate kinase: SY84_05530.
7. New starting compound: UDP => dUDP. dUDP + Thioredoxin disulfide + H2O <=> Thioredoxin + UDP (R02018, EC 1.17.4.1). Catalysed by ribonucleoside-diphosphate reductase alpha chain: SY84_11035, SY84_15130; ribonucleoside-diphosphate reductase beta chain: SY84_15125.
8. dUDP => dUTP. ATP + dUDP <=> ADP + dUTP (R02331, EC 2.7.4.6). Catalysed by nucleoside-diphosphate kinase: SY84_05530.

Reaction sequence 5 (genes listed for only part of it)
1. AMP => IMP. Reaction R00181.
2. IMP => Inosine. IMP + H2O <=> Inosine + Orthophosphate (R01126, EC 3.1.3.5). Catalysed by 5'-nucleotidase: SY84_04565; 5'/3'-nucleotidase: SY84_09195.
3. From the substrate of step 1: AMP => Adenosine. AMP + H2O <=> Adenosine + Orthophosphate (R00183, EC 3.1.3.5). Catalysed by 5'-nucleotidase: SY84_04565; 5'/3'-nucleotidase: SY84_09195.
4. Adenosine => Inosine. Adenosine + H2O <=> Inosine + Ammonia (R01560, EC 3.5.4.4). Catalysed by purine-nucleoside/S-methyl-5'-thioadenosine phosphorylase / adenosine deaminase: SY84_10030.
5. Inosine <=> Hypoxanthine. Inosine + Orthophosphate <=> Hypoxanthine + alpha-D-Ribose 1-phosphate (R01863, EC 2.4.2.1). Catalysed by purine-nucleoside phosphorylase: SY84_03920, SY84_14850; purine-nucleoside/S-methyl-5'-thioadenosine phosphorylase / adenosine deaminase: SY84_10030.
6. Hypoxanthine => Xanthine. Reaction R01768 or R01769.
7. Xanthine => Urate. Reaction R02103 or R02107.

Reaction sequence 6 (genes listed for only part of it)
1. GMP => Guanosine. GMP + H2O <=> Guanosine + Orthophosphate (R01227, EC 3.1.3.5). Catalysed by 5'-nucleotidase: SY84_04565; 5'/3'-nucleotidase: SY84_09195.
2. Guanosine <=> Guanine. Guanosine + Orthophosphate <=> Guanine + alpha-D-Ribose 1-phosphate (R02147, EC 2.4.2.1). Catalysed by purine-nucleoside phosphorylase: SY84_03920, SY84_14850; purine-nucleoside/S-methyl-5'-thioadenosine phosphorylase / adenosine deaminase: SY84_10030.
3. Guanine => Xanthine. Reaction R01676.
4. Xanthine => Urate. Reaction R02103 or R02107.

Further reactions
  D-Ribose 5-phosphate => 5-Phospho-alpha-D-ribose 1-diphosphate. ATP + D-Ribose 5-phosphate <=> AMP + 5-Phospho-alpha-D-ribose 1-diphosphate (R01049, EC 2.7.6.1). Catalysed by ribose-phosphate pyrophosphokinase: SY84_13085.
  1-(5'-Phosphoribosyl)-5-amino-4-imidazolecarboxamide <=> 5-Amino-4-imidazolecarboxyamide. 1-(5'-Phosphoribosyl)-5-amino-4-imidazolecarboxamide + Diphosphate <=> 5-Amino-4-imidazolecarboxyamide + 5-Phospho-alpha-D-ribose 1-diphosphate (R04378, EC 2.4.2.7). Catalysed by adenine phosphoribosyltransferase: SY84_02635, SY84_02640.
  Adenine => Hypoxanthine. Adenine + H2O <=> Hypoxanthine + Ammonia (R01244, EC 3.5.4.2). Catalysed by adenine deaminase: SY84_11940.
  Hypoxanthine => IMP. IMP + Diphosphate <=> Hypoxanthine + 5-Phospho-alpha-D-ribose 1-diphosphate (R01132, EC 2.4.2.8). Catalysed by hypoxanthine phosphoribosyltransferase: SY84_02565.
  Adenine <=> Deoxyadenosine. Deoxyadenosine + Orthophosphate <=> Adenine + 2-Deoxy-D-ribose 1-phosphate (R02557, EC 2.4.2.1). Catalysed by purine-nucleoside phosphorylase: SY84_03920, SY84_14850.
  Deoxyadenosine => dAMP. ATP + Deoxyadenosine <=> ADP + dAMP (R02089, EC 2.7.1.76). Catalysed by deoxyadenosine/deoxycytidine kinase: SY84_07535.
  dAMP <=> dADP. ATP + dAMP <=> ADP + dADP (R01547, EC 2.7.4.3). Catalysed by adenylate kinase: SY84_05645.
  dAMP <=> Deoxyadenosine. dAMP + H2O <=> Deoxyadenosine + Orthophosphate (R02088, EC 3.1.3.5). Catalysed by 5'-nucleotidase: SY84_04565; 5'/3'-nucleotidase: SY84_09195.
  Deoxyinosine <=> Hypoxanthine. Deoxyinosine + Orthophosphate <=> Hypoxanthine + 2-Deoxy-D-ribose 1-phosphate (R02748, EC 2.4.2.1). Catalysed by purine-nucleoside phosphorylase: SY84_03920, SY84_14850.
  AMP <=> Adenine. AMP + Diphosphate <=> Adenine + 5-Phospho-alpha-D-ribose 1-diphosphate (R00190, EC 2.4.2.7). Catalysed by adenine phosphoribosyltransferase: SY84_02635, SY84_02640.
  Adenosine <=> Adenine. Adenosine + Orthophosphate <=> Adenine + alpha-D-Ribose 1-phosphate (R01561, EC 2.4.2.1). Catalysed by purine-nucleoside phosphorylase: SY84_03920, SY84_14850; purine-nucleoside/S-methyl-5'-thioadenosine phosphorylase / adenosine deaminase: SY84_10030.
  Xanthine => Xanthosine 5'-phosphate. Xanthosine 5'-phosphate + Diphosphate <=> Xanthine + 5-Phospho-alpha-D-ribose 1-diphosphate (R02142, EC 2.4.2.22, 2.4.2.8). Catalysed by hypoxanthine phosphoribosyltransferase: SY84_02565; xanthine phosphoribosyltransferase: SY84_11665.
  Xanthosine 5'-phosphate => Xanthosine. Xanthosine 5'-phosphate + H2O <=> Xanthosine + Orthophosphate (R02719, EC 3.1.3.5). Catalysed by 5'-nucleotidase: SY84_04565; 5'/3'-nucleotidase: SY84_09195.
  Xanthosine <=> Xanthine. Xanthosine + Orthophosphate <=> Xanthine + alpha-D-Ribose 1-phosphate (R02297, EC 2.4.2.1). Catalysed by purine-nucleoside phosphorylase: SY84_03920, SY84_14850.
  3',5'-Cyclic AMP => AMP. 3',5'-Cyclic AMP + H2O <=> AMP (R00191, EC 3.1.4.53). Catalysed by 3',5'-cyclic-AMP phosphodiesterase: SY84_12850.
  Guanine => GMP. GMP + Diphosphate <=> Guanine + 5-Phospho-alpha-D-ribose 1-diphosphate (R01229, EC 2.4.2.22, 2.4.2.8). Catalysed by hypoxanthine phosphoribosyltransferase: SY84_02565; xanthine phosphoribosyltransferase: SY84_11665.
  dGTP => dGMP. dGTP + H2O <=> dGMP + Diphosphate (R01855, EC 3.6.1.-). Catalysed by XTP/dITP diphosphohydrolase: SY84_11715.
  dGMP <=> Deoxyguanosine. dGMP + H2O <=> Deoxyguanosine + Orthophosphate (R01968, EC 3.1.3.5). Catalysed by 5'-nucleotidase: SY84_04565; 5'/3'-nucleotidase: SY84_09195.
  dGMP <=> dGDP. ATP + dGMP <=> ADP + dGDP (R02090, EC 2.7.4.8). Catalysed by guanylate kinase: SY84_08145.
  N6-Succino-2-amino-2'-deoxyadenylate => dZMP. N6-Succino-2-amino-2'-deoxyadenylate <=> dZMP + Fumarate (R12851, EC 4.3.2.2). Catalysed by adenylosuccinate lyase: SY84_15020.
  dZMP => dZDP. dZMP + ATP <=> dZDP + ADP (R12852, EC 2.7.4.8). Catalysed by guanylate kinase: SY84_08145.
  dZDP => dZTP. dZDP + ATP <=> dZTP + ADP (R12853, EC 2.7.4.6). Catalysed by nucleoside-diphosphate kinase: SY84_05530.
  Deoxyguanosine <=> Guanine. Deoxyguanosine + Orthophosphate <=> Guanine + 2-Deoxy-D-ribose 1-phosphate (R01969, EC 2.4.2.1). Catalysed by purine-nucleoside phosphorylase: SY84_03920, SY84_14850.
  dGTP => Deoxyguanosine. dGTP + H2O <=> Deoxyguanosine + Triphosphate (R01856, EC 3.1.5.1). Catalysed by dGTPase: SY84_04645.
  GTP => Guanosine 3'-diphosphate 5'-triphosphate. ATP + GTP <=> AMP + Guanosine 3'-diphosphate 5'-triphosphate (R00429, EC 2.7.6.5). Catalysed by GTP diphosphokinase / guanosine-3',5'-bis(diphosphate) 3'-diphosphatase: SY84_03470.
  Guanosine 3'-diphosphate 5'-triphosphate <=> Guanosine 3',5'-bis(diphosphate). Guanosine 3'-diphosphate 5'-triphosphate + H2O <=> Guanosine 3',5'-bis(diphosphate) + Orthophosphate (R03409, EC 3.6.1.11, 3.6.1.40). Catalysed by exopolyphosphatase / guanosine-5'-triphosphate,3'-diphosphate pyrophosphatase: SY84_11315.
  Guanosine 3',5'-bis(diphosphate) <=> GDP. Guanosine 3',5'-bis(diphosphate) + H2O <=> GDP + Diphosphate (R00336, EC 3.1.7.2). Catalysed by GTP diphosphokinase / guanosine-3',5'-bis(diphosphate) 3'-diphosphatase: SY84_03470.
  ITP => IDP. ITP + H2O <=> IDP + Orthophosphate (R00719, EC 3.6.1.73). Catalysed by inosine/xanthosine triphosphatase: SY84_14945.
  IDP <=> ITP. ATP + IDP <=> ADP + ITP (R00722, EC 2.7.4.6). Catalysed by nucleoside-diphosphate kinase: SY84_05530.
  ITP => IMP. ITP + H2O <=> IMP + Diphosphate (R00720, EC 3.6.1.66). Catalysed by XTP/dITP diphosphohydrolase: SY84_11715.
  ADP-ribose => D-Ribose 5-phosphate. ADP-ribose + H2O <=> AMP + D-Ribose 5-phosphate (R01054, EC 3.6.1.13, 3.6.1.-). Catalysed by ADP-ribose diphosphatase: SY84_04650, SY84_11790.
  alpha-D-Ribose 1-phosphate <=> D-Ribose 5-phosphate (R01057, EC 5.4.2.2, 5.4.2.7). Catalysed by phosphoglucomutase: SY84_11880; phosphopentomutase: SY84_06515.
  XTP => Xanthosine 5'-phosphate. XTP + H2O <=> Xanthosine 5'-phosphate + Diphosphate (R02720, EC 3.6.1.66). Catalysed by XTP/dITP diphosphohydrolase: SY84_11715.
  dIDP <=> dITP. ATP + dIDP <=> ADP + dITP (R03530, EC 2.7.4.6). Catalysed by nucleoside-diphosphate kinase: SY84_05530.
  dITP => 2'-Deoxyinosine 5'-phosphate. dITP + H2O <=> 2'-Deoxyinosine 5'-phosphate + Diphosphate (R03531, EC 3.6.1.66). Catalysed by XTP/dITP diphosphohydrolase: SY84_11715.
  2',3'-Cyclic AMP => 3'-AMP. 2',3'-Cyclic AMP + H2O <=> 3'-AMP (R03537, EC 3.1.4.16). Catalysed by 2',3'-cyclic-nucleotide 2'-phosphodiesterase / 3'-nucleotidase: cpdB (SY84_00165); 2',3'-cyclic-nucleotide 2'-phosphodiesterase / phosphoenolpyruvate phosphatase: SY84_12960.
  3'-AMP => Adenosine. 3'-AMP + H2O <=> Adenosine + Orthophosphate (R01562, EC 3.1.3.6). Catalysed by 2',3'-cyclic-nucleotide 2'-phosphodiesterase / 3'-nucleotidase: cpdB; 5'/3'-nucleotidase: SY84_09195.
  2',3'-Cyclic GMP => Guanosine 3'-phosphate. 2',3'-Cyclic GMP + H2O <=> Guanosine 3'-phosphate (R05135, EC 3.1.4.16). Catalysed by 2',3'-cyclic-nucleotide 2'-phosphodiesterase / 3'-nucleotidase: cpdB; 2',3'-cyclic-nucleotide 2'-phosphodiesterase / phosphoenolpyruvate phosphatase: SY84_12960.
  Guanosine 3'-phosphate => Guanosine. Guanosine 3'-phosphate + H2O <=> Guanosine + Orthophosphate (R02148, EC 3.1.3.6). Catalysed by 2',3'-cyclic-nucleotide 2'-phosphodiesterase / 3'-nucleotidase: cpdB; 5'/3'-nucleotidase: SY84_09195.
  Sulfate => Adenylyl sulfate. ATP + Sulfate <=> Diphosphate + Adenylyl sulfate (R00529, EC 2.7.7.4). Catalysed by sulfate adenylyltransferase: sat (SY84_02675).
  Adenylyl sulfate => 3'-Phosphoadenylyl sulfate. ATP + Adenylyl sulfate <=> ADP + 3'-Phosphoadenylyl sulfate (R00509, EC 2.7.1.25). Catalysed by adenylylsulfate kinase: SY84_02665.

Name of this pathway: Purine metabolism - Deinococcus soli (ex Cha et al. 2016)
KEGG pathway dch00230
Class: Metabolism > Nucleotide metabolism

Modules complete in this genome
  De novo purine biosynthesis, PRPP + glutamine => IMP (M00048)
  Adenine ribonucleotide biosynthesis, IMP => ADP,ATP (M00049)
  Guanine ribonucleotide biosynthesis, IMP => GDP,GTP (M00050)
  Deoxyribonucleotide biosynthesis, ADP/GDP/CDP/UDP => dATP/dGTP/dCTP/dUTP (M00053)
  PRPP biosynthesis, ribose-5P => PRPP (M00005)
